A KEGG organism pathway
Organism: Campylobacter corcagiensis (Prokaryotes > Bacteria > Campylobacterota > Campylobacter)
Projected from a reference pathway through KEGG orthologs, so not all of it need apply to this organism.

## Reaction sequence 1
(1) IMP => Xanthosine 5'-phosphate. IMP + NAD+ + H2O <=> Xanthosine 5'-phosphate + NADH + H+ (R01130, EC 1.1.1.205). Catalysed by IMP dehydrogenase: guaB (CCORG_0460).
(2) Xanthosine 5'-phosphate => GMP. ATP + Xanthosine 5'-phosphate + Ammonia <=> AMP + Diphosphate + GMP (R01230, EC 6.3.5.2). Catalysed by GMP synthase (glutamine-hydrolysing): guaA (CCORG_0493). Alternatively: ATP + Xanthosine 5'-phosphate + L-Glutamine + H2O <=> AMP + Diphosphate + GMP + L-Glutamate (R01231, EC 6.3.5.2). Catalysed by GMP synthase (glutamine-hydrolysing): guaA.
(3) GMP <=> GDP. ATP + GMP <=> ADP + GDP (R00332, EC 2.7.4.8). Catalysed by guanylate kinase: gmk (CCORG_0375).
(4) GDP <=> GTP. ATP + GDP <=> ADP + GTP (R00330, EC 2.7.4.6). Catalysed by nucleoside-diphosphate kinase: ndk (CCORG_0204).

## Reaction sequence 2
(1) IMP => N6-(1,2-Dicarboxyethyl)-AMP. GTP + IMP + L-Aspartate <=> GDP + Orthophosphate + N6-(1,2-Dicarboxyethyl)-AMP (R01135, EC 6.3.4.4). Catalysed by adenylosuccinate synthase: purA (CCORG_1456).
(2) N6-(1,2-Dicarboxyethyl)-AMP => AMP. N6-(1,2-Dicarboxyethyl)-AMP <=> Fumarate + AMP (R01083, EC 4.3.2.2). Catalysed by adenylosuccinate lyase: purB (CCORG_0014).
(3) AMP <=> ADP. ATP + AMP <=> 2 ADP (R00127, EC 2.7.4.3). Catalysed by adenylate kinase: adk (CCORG_0575).
(4) ADP <=> ATP. ATP + NDP <=> ADP + Nucleoside triphosphate (R00331, EC 2.7.4.6). Catalysed by nucleoside-diphosphate kinase: ndk.

## Reaction sequence 3
(1) ADP => dADP. dADP + Thioredoxin disulfide + H2O <=> Thioredoxin + ADP (R02017, EC 1.17.4.1). Catalysed by ribonucleoside-diphosphate reductase alpha chain: nrdA (CCORG_0013); ribonucleoside-diphosphate reductase beta chain: nrdB (CCORG_1670).
(2) dADP <=> dATP. ATP + dADP <=> ADP + dATP (R01137, EC 2.7.4.6). Catalysed by nucleoside-diphosphate kinase: ndk.
(3) New starting compound: GDP => dGDP. dGDP + Thioredoxin disulfide + H2O <=> GDP + Thioredoxin (R02019, EC 1.17.4.1). Catalysed by ribonucleoside-diphosphate reductase alpha chain: nrdA; ribonucleoside-diphosphate reductase beta chain: nrdB.
(4) dGDP <=> dGTP. ATP + dGDP <=> ADP + dGTP (R01857, EC 2.7.4.6). Catalysed by nucleoside-diphosphate kinase: ndk.
(5) New starting compound: CDP => dCDP. dCDP + Thioredoxin disulfide + H2O <=> Thioredoxin + CDP (R02024, EC 1.17.4.1). Catalysed by ribonucleoside-diphosphate reductase alpha chain: nrdA; ribonucleoside-diphosphate reductase beta chain: nrdB.
(6) dCDP => dCTP. ATP + dCDP <=> ADP + dCTP (R02326, EC 2.7.4.6). Catalysed by nucleoside-diphosphate kinase: ndk.
(7) New starting compound: UDP => dUDP. dUDP + Thioredoxin disulfide + H2O <=> Thioredoxin + UDP (R02018, EC 1.17.4.1). Catalysed by ribonucleoside-diphosphate reductase alpha chain: nrdA; ribonucleoside-diphosphate reductase beta chain: nrdB.
(8) dUDP => dUTP. ATP + dUDP <=> ADP + dUTP (R02331, EC 2.7.4.6). Catalysed by nucleoside-diphosphate kinase: ndk.

## Reaction sequence 4 (genes listed for only part of it)
(1) 5-Phospho-alpha-D-ribose 1-diphosphate + L-Glutamine => 5-Phosphoribosylamine. 5-Phosphoribosylamine + Diphosphate + L-Glutamate <=> L-Glutamine + 5-Phospho-alpha-D-ribose 1-diphosphate + H2O (R01072, EC 2.4.2.14). Catalysed by amidophosphoribosyltransferase: purF (CCORG_0137).
(2) 5-Phosphoribosylamine => 5'-Phosphoribosylglycinamide. ATP + 5-Phosphoribosylamine + Glycine <=> ADP + Orthophosphate + 5'-Phosphoribosylglycinamide (R04144, EC 6.3.4.13). Catalysed by phosphoribosylamine---glycine ligase: purD (CCORG_0495).
(3) 5'-Phosphoribosylglycinamide => 5'-Phosphoribosyl-N-formylglycinamide. 10-Formyltetrahydrofolate + 5'-Phosphoribosylglycinamide <=> Tetrahydrofolate + 5'-Phosphoribosyl-N-formylglycinamide (R04325, EC 2.1.2.2). Catalysed by phosphoribosylglycinamide formyltransferase 1: purN (CCORG_0090).
(4) 5'-Phosphoribosyl-N-formylglycinamide => 2-(Formamido)-N1-(5'-phosphoribosyl)acetamidine. ATP + 5'-Phosphoribosyl-N-formylglycinamide + L-Glutamine + H2O <=> ADP + Orthophosphate + 2-(Formamido)-N1-(5'-phosphoribosyl)acetamidine + L-Glutamate (R04463, EC 6.3.5.3). Catalysed by phosphoribosylformylglycinamidine synthase subunit PurS: purS (CCORG_0918); phosphoribosylformylglycinamidine synthase subunit PurQ / glutaminase: purQ (CCORG_0919); phosphoribosylformylglycinamidine synthase subunit PurL: purL (CCORG_1219).
(5) 2-(Formamido)-N1-(5'-phosphoribosyl)acetamidine => Aminoimidazole ribotide. ATP + 2-(Formamido)-N1-(5'-phosphoribosyl)acetamidine <=> ADP + Orthophosphate + Aminoimidazole ribotide (R04208, EC 6.3.3.1). Catalysed by phosphoribosylformylglycinamidine cyclo-ligase: purM (CCORG_0043).
(6) Aminoimidazole ribotide => 5-Carboxyamino-1-(5-phospho-D-ribosyl)imidazole. Reaction R07404. No gene is listed for this step.
(7) 5-Carboxyamino-1-(5-phospho-D-ribosyl)imidazole <=> 1-(5-Phospho-D-ribosyl)-5-amino-4-imidazolecarboxylate (R07405, EC 5.4.99.18). Catalysed by 5-(carboxyamino)imidazole ribonucleotide mutase: purE2 (CCORG_0526).
(8) 1-(5-Phospho-D-ribosyl)-5-amino-4-imidazolecarboxylate <=> 1-(5'-Phosphoribosyl)-5-amino-4-(N-succinocarboxamide)-imidazole. ATP + 1-(5-Phospho-D-ribosyl)-5-amino-4-imidazolecarboxylate + L-Aspartate <=> ADP + Orthophosphate + 1-(5'-Phosphoribosyl)-5-amino-4-(N-succinocarboxamide)-imidazole (R04591, EC 6.3.2.6). Catalysed by phosphoribosylaminoimidazole-succinocarboxamide synthase: purC (CCORG_0917).
(9) 1-(5'-Phosphoribosyl)-5-amino-4-(N-succinocarboxamide)-imidazole <=> 1-(5'-Phosphoribosyl)-5-amino-4-imidazolecarboxamide. 1-(5'-Phosphoribosyl)-5-amino-4-(N-succinocarboxamide)-imidazole <=> Fumarate + 1-(5'-Phosphoribosyl)-5-amino-4-imidazolecarboxamide (R04559, EC 4.3.2.2). Catalysed by adenylosuccinate lyase: purB.
(10) 1-(5'-Phosphoribosyl)-5-amino-4-imidazolecarboxamide => 1-(5'-Phosphoribosyl)-5-formamido-4-imidazolecarboxamide. 10-Formyltetrahydrofolate + 1-(5'-Phosphoribosyl)-5-amino-4-imidazolecarboxamide <=> Tetrahydrofolate + 1-(5'-Phosphoribosyl)-5-formamido-4-imidazolecarboxamide (R04560, EC 2.1.2.3). Catalysed by phosphoribosylaminoimidazolecarboxamide formyltransferase / IMP cyclohydrolase: purH (CCORG_1217).
(11) 1-(5'-Phosphoribosyl)-5-formamido-4-imidazolecarboxamide <=> IMP. IMP + H2O <=> 1-(5'-Phosphoribosyl)-5-formamido-4-imidazolecarboxamide (R01127, EC 3.5.4.10). Catalysed by phosphoribosylaminoimidazolecarboxamide formyltransferase / IMP cyclohydrolase: purH.

## Reaction sequence 5 (genes listed for only part of it)
(1) AMP => IMP. Reaction R00181. No gene is listed for this step.
(2) IMP => Inosine. IMP + H2O <=> Inosine + Orthophosphate (R01126, EC 3.1.3.5). Catalysed by 5'/3'-nucleotidase: umpG (CCORG_0179).
(3) From the substrate of step 1: AMP => Adenosine. AMP + H2O <=> Adenosine + Orthophosphate (R00183, EC 3.1.3.5). Catalysed by 5'/3'-nucleotidase: umpG.
(4) Adenosine => Inosine. Adenosine + H2O <=> Inosine + Ammonia (R01560, EC 3.5.4.4). Catalysed by purine-nucleoside/S-methyl-5'-thioadenosine phosphorylase / adenosine deaminase: CCORG_0370.
(5) Inosine <=> Hypoxanthine. Inosine + Orthophosphate <=> Hypoxanthine + alpha-D-Ribose 1-phosphate (R01863, EC 2.4.2.1). Catalysed by purine-nucleoside/S-methyl-5'-thioadenosine phosphorylase / adenosine deaminase: CCORG_0370.
(6) Hypoxanthine => Xanthine. Reaction R01768 or R01769. No gene is listed for this step.
(7) Xanthine => Urate. Reaction R02103 or R02107. No gene is listed for this step.

## Reaction sequence 6 (genes listed for only part of it)
(1) GMP => Guanosine. GMP + H2O <=> Guanosine + Orthophosphate (R01227, EC 3.1.3.5). Catalysed by 5'/3'-nucleotidase: umpG.
(2) Guanosine <=> Guanine. Guanosine + Orthophosphate <=> Guanine + alpha-D-Ribose 1-phosphate (R02147, EC 2.4.2.1). Catalysed by purine-nucleoside/S-methyl-5'-thioadenosine phosphorylase / adenosine deaminase: CCORG_0370.
(3) Guanine => Xanthine. Reaction R01676. No gene is listed for this step.
(4) Xanthine => Urate. Reaction R02103 or R02107. No gene is listed for this step.

## Further reactions
* D-Ribose 5-phosphate => 5-Phospho-alpha-D-ribose 1-diphosphate. ATP + D-Ribose 5-phosphate <=> AMP + 5-Phospho-alpha-D-ribose 1-diphosphate (R01049, EC 2.7.6.1). Catalysed by ribose-phosphate pyrophosphokinase: prs (CCORG_0441).
* 1-(5'-Phosphoribosyl)-5-amino-4-imidazolecarboxamide <=> 5-Amino-4-imidazolecarboxyamide. 1-(5'-Phosphoribosyl)-5-amino-4-imidazolecarboxamide + Diphosphate <=> 5-Amino-4-imidazolecarboxyamide + 5-Phospho-alpha-D-ribose 1-diphosphate (R04378, EC 2.4.2.7). Catalysed by adenine phosphoribosyltransferase: apt (CCORG_1099).
* dAMP <=> dADP. ATP + dAMP <=> ADP + dADP (R01547, EC 2.7.4.3). Catalysed by adenylate kinase: adk.
* dAMP <=> Deoxyadenosine. dAMP + H2O <=> Deoxyadenosine + Orthophosphate (R02088, EC 3.1.3.5). Catalysed by 5'/3'-nucleotidase: umpG.
* AMP <=> Adenine. AMP + Diphosphate <=> Adenine + 5-Phospho-alpha-D-ribose 1-diphosphate (R00190, EC 2.4.2.7). Catalysed by adenine phosphoribosyltransferase: apt.
* Adenosine <=> Adenine. Adenosine + Orthophosphate <=> Adenine + alpha-D-Ribose 1-phosphate (R01561, EC 2.4.2.1). Catalysed by purine-nucleoside/S-methyl-5'-thioadenosine phosphorylase / adenosine deaminase: CCORG_0370.
* Xanthine => Xanthosine 5'-phosphate. Xanthosine 5'-phosphate + Diphosphate <=> Xanthine + 5-Phospho-alpha-D-ribose 1-diphosphate (R02142, EC 2.4.2.22). Catalysed by xanthine phosphoribosyltransferase: CCORG_0674.
* Xanthosine 5'-phosphate => Xanthosine. Xanthosine 5'-phosphate + H2O <=> Xanthosine + Orthophosphate (R02719, EC 3.1.3.5). Catalysed by 5'/3'-nucleotidase: umpG.
* Urea => HCO3- + Ammonia. Urea + 2 H2O <=> HCO3- + 2 Ammonia (R13420, EC 3.5.1.5). Catalysed by urease subunit alpha: ureC (CCORG_0911); urease subunit beta: ureB2 (CCORG_0912); urease subunit gamma: ureA2 (CCORG_0913).
* ADP => P1,P4-Bis(5'-adenosyl)tetraphosphate. ADP + ATP <=> Orthophosphate + P1,P4-Bis(5'-adenosyl)tetraphosphate (R00126, EC 2.7.7.53). Catalysed by ATP adenylyltransferase: CCORG_0634.
* ATP => dATP. ATP + Formate <=> dATP + CO2 + H2O (R11634, EC 1.1.98.6). Catalysed by ribonucleoside-triphosphate reductase (formate): nrdD2 (CCORG_1667).
* Guanine => GMP. GMP + Diphosphate <=> Guanine + 5-Phospho-alpha-D-ribose 1-diphosphate (R01229, EC 2.4.2.22). Catalysed by xanthine phosphoribosyltransferase: CCORG_0674.
* dGTP => dGMP. dGTP + H2O <=> dGMP + Diphosphate (R01855, EC 3.6.1.-). Catalysed by XTP/dITP diphosphohydrolase: CCORG_1503.
* dGMP <=> Deoxyguanosine. dGMP + H2O <=> Deoxyguanosine + Orthophosphate (R01968, EC 3.1.3.5). Catalysed by 5'/3'-nucleotidase: umpG.
* dGMP <=> dGDP. ATP + dGMP <=> ADP + dGDP (R02090, EC 2.7.4.8). Catalysed by guanylate kinase: gmk.
* N6-Succino-2-amino-2'-deoxyadenylate => dZMP. N6-Succino-2-amino-2'-deoxyadenylate <=> dZMP + Fumarate (R12851, EC 4.3.2.2). Catalysed by adenylosuccinate lyase: purB.
* dZMP => dZDP. dZMP + ATP <=> dZDP + ADP (R12852, EC 2.7.4.8). Catalysed by guanylate kinase: gmk.
* dZDP => dZTP. dZDP + ATP <=> dZTP + ADP (R12853, EC 2.7.4.6). Catalysed by nucleoside-diphosphate kinase: ndk.
* GTP => Guanosine 3'-diphosphate 5'-triphosphate. ATP + GTP <=> AMP + Guanosine 3'-diphosphate 5'-triphosphate (R00429, EC 2.7.6.5). Catalysed by GTP diphosphokinase / guanosine-3',5'-bis(diphosphate) 3'-diphosphatase: spoT (CCORG_0565).
* Guanosine 3'-diphosphate 5'-triphosphate <=> Guanosine 3',5'-bis(diphosphate). Guanosine 3'-diphosphate 5'-triphosphate + H2O <=> Guanosine 3',5'-bis(diphosphate) + Orthophosphate (R03409, EC 3.6.1.11, 3.6.1.40). Catalysed by exopolyphosphatase / guanosine-5'-triphosphate,3'-diphosphate pyrophosphatase: CCORG_0515, gppA (CCORG_0213).
* Guanosine 3',5'-bis(diphosphate) <=> GDP. Guanosine 3',5'-bis(diphosphate) + H2O <=> GDP + Diphosphate (R00336, EC 3.1.7.2). Catalysed by GTP diphosphokinase / guanosine-3',5'-bis(diphosphate) 3'-diphosphatase: spoT.
* GTP => dGTP. GTP + Formate <=> dGTP + CO2 + H2O (R11633, EC 1.1.98.6). Catalysed by ribonucleoside-triphosphate reductase (formate): nrdD2.
* IDP <=> ITP. ATP + IDP <=> ADP + ITP (R00722, EC 2.7.4.6). Catalysed by nucleoside-diphosphate kinase: ndk.
* ITP => IMP. ITP + H2O <=> IMP + Diphosphate (R00720, EC 3.6.1.66). Catalysed by XTP/dITP diphosphohydrolase: CCORG_1503.
* alpha-D-Ribose 1-phosphate <=> D-Ribose 5-phosphate (R01057, EC 5.4.2.2). Catalysed by phosphomannomutase / phosphoglucomutase: CCORG_1185.
* XTP => Xanthosine 5'-phosphate. XTP + H2O <=> Xanthosine 5'-phosphate + Diphosphate (R02720, EC 3.6.1.66). Catalysed by XTP/dITP diphosphohydrolase: CCORG_1503.
* dIDP <=> dITP. ATP + dIDP <=> ADP + dITP (R03530, EC 2.7.4.6). Catalysed by nucleoside-diphosphate kinase: ndk.
* dITP => 2'-Deoxyinosine 5'-phosphate. dITP + H2O <=> 2'-Deoxyinosine 5'-phosphate + Diphosphate (R03531, EC 3.6.1.66). Catalysed by XTP/dITP diphosphohydrolase: CCORG_1503.
* 2',3'-Cyclic AMP => 3'-AMP. 2',3'-Cyclic AMP + H2O <=> 3'-AMP (R03537, EC 3.1.4.16). Catalysed by 2',3'-cyclic-nucleotide 2'-phosphodiesterase: CCORG_1140.
* 3'-AMP => Adenosine. 3'-AMP + H2O <=> Adenosine + Orthophosphate (R01562, EC 3.1.3.6). Catalysed by 5'/3'-nucleotidase: umpG.
* 2',3'-Cyclic GMP => Guanosine 3'-phosphate. 2',3'-Cyclic GMP + H2O <=> Guanosine 3'-phosphate (R05135, EC 3.1.4.16). Catalysed by 2',3'-cyclic-nucleotide 2'-phosphodiesterase: CCORG_1140.
* Guanosine 3'-phosphate => Guanosine. Guanosine 3'-phosphate + H2O <=> Guanosine + Orthophosphate (R02148, EC 3.1.3.6). Catalysed by 5'/3'-nucleotidase: umpG.
* Sulfate => Adenylyl sulfate. ATP + Sulfate <=> Diphosphate + Adenylyl sulfate (R00529, EC 2.7.7.4). Catalysed by sulfate adenylyltransferase: sat (CCORG_1319).
* Adenylyl sulfate => P1,P4-Bis(5'-adenosyl)tetraphosphate. Adenylyl sulfate + ATP <=> Sulfate + P1,P4-Bis(5'-adenosyl)tetraphosphate (R01618, EC 2.7.7.53). Catalysed by ATP adenylyltransferase: CCORG_0634.

The pathway described above: Purine metabolism - Campylobacter corcagiensis
KEGG pathway ccor00230
Class: Metabolism > Nucleotide metabolism

## Modules complete in this genome
* Adenine ribonucleotide biosynthesis, IMP => ADP,ATP (M00049)
* Guanine ribonucleotide biosynthesis, IMP => GDP,GTP (M00050)
* Deoxyribonucleotide biosynthesis, ADP/GDP/CDP/UDP => dATP/dGTP/dCTP/dUTP (M00053)
* PRPP biosynthesis, ribose-5P => PRPP (M00005)
